Carbohydrate-active enzymes of one genome, by CAZy family (locus or protein name [GenBank protein]).
Glycoside Hydrolases (GH) in 39 proteins; GlycosylTransferases (GT) in 50 proteins; Carbohydrate Esterases (CE) in 4 proteins; Carbohydrate-Binding Modules (CBM) in 13 proteins

GH1
  OW730_24500 [WBW96822.1]
GH2
  OW730_13620 [WBW94735.1]
GH3
  OW730_14770 (fragment) [WBW94956.1]
  OW730_14775 [WBW94957.1]
  OW730_18390 [WBW95648.1]
  OW730_13595 (NagZ) [WBW94730.1]
GH4
  OW730_10170 [WBW99087.1]
GH13
  OW730_26180 (GlgB) [WBW97148.1]
  OW730_26155 (PulA) [WBW97145.1]
  OW730_12200 [WBW99471.1]
  OW730_06010 (TreC) [WBW99704.1]
  OW730_10585 [WBW99166.1]
  OW730_10595 [WBW99168.1]
  OW730_17690 [WBW95513.1]
  OW730_17725 [WBW95520.1]
GH20
  OW730_03575 [WBW97871.1]
GH23
  OW730_19635 [WBW95880.1]
GH25
  OW730_03565 [WBW97869.1]
GH31
  OW730_03490 [WBW97861.1]
GH36
  OW730_06030 [WBW98326.1]
GH38
  OW730_00065 [WBW97283.1]
GH42
  OW730_26465 [WBW97202.1]
GH65
  OW730_18745 [WBW95718.1]
GH73
  OW730_24510 [WBW96824.1]
  OW730_00575 [WBW97381.1]
  OW730_01900 [WBW97582.1]
  OW730_08885 [WBW98839.1]
  OW730_16275 [WBW95240.1]
GH190
  OW730_03740 [WBW97904.1]
  OW730_10005 [WBW99055.1]
GHnc
  OW730_00840 [WBW97434.1]
  OW730_09490 [WBW98958.1]
  OW730_13215 [WBW99664.1]
GHnc+GHnc+GHnc
  OW730_15165 [WBW95026.1]
GT2
  OW730_00005 [WBW97271.1]
  OW730_23230 [WBW96577.1]
  OW730_09445 [WBW98949.1]
  OW730_07840 [WBW98658.1]
  OW730_09470 [WBW98954.1]
  OW730_07600 [WBW98610.1]
  OW730_07630 [WBW98616.1]
  OW730_12090 [WBW99449.1]
  OW730_07870 [WBW98664.1]
  OW730_09015 [WBW98865.1]
  OW730_07580 [WBW98607.1]
  OW730_07615 [WBW98613.1]
GT4
  OW730_06680 [WBW98448.1]
  OW730_09485 [WBW98957.1]
  OW730_09480 [WBW98956.1]
  OW730_11910 [WBW99413.1]
  OW730_06625 [WBW98437.1]
  OW730_07710 [WBW98632.1]
  OW730_12040 [WBW99439.1]
  OW730_09460 [WBW98952.1]
  OW730_06600 [WBW98432.1]
  OW730_12070 [WBW99445.1]
  OW730_09435 [WBW98947.1]
  OW730_07590 (PelF) [WBW99717.1]
  OW730_09440 [WBW98948.1]
  OW730_12120 [WBW99455.1]
  OW730_06590 [WBW98430.1]
  OW730_12085 [WBW99448.1]
GT4+GT2
  OW730_23395 [WBW96610.1]
GT5
  OW730_26165 (GlgA) [WBW99816.1]
GT14
  OW730_23580 [WBW96647.1]
GT26
  OW730_12110 [WBW99453.1]
GT27
  OW730_23520 [WBW96635.1]
  OW730_23525 [WBW96636.1]
GT28
  OW730_08240 [WBW98734.1]
  OW730_17575 [WBW95491.1]
GT32
  OW730_09455 [WBW98951.1]
GT35
  OW730_01405 [WBW97515.1]
  OW730_26160 [WBW97146.1]
GT51
  OW730_12190 [WBW99469.1]
  OW730_13510 [WBW94713.1]
GT84+GH189+GH94
  OW730_08360 [WBW98758.1]
GT119
  OW730_11220 [WBW99289.1]
  OW730_16855 (FtsW) [WBW95352.1]
  OW730_19525 (RodA) [WBW95859.1]
GT130
  OW730_07875 [WBW98665.1]
GTnc
  OW730_23460 [WBW96623.1]
  OW730_12075 [WBW99446.1]
  OW730_17350 (PseG) [WBW95447.1]
CE4
  OW730_00875 [WBW97441.1]
  OW730_11710 (PdaB) [WBW99375.1]
  OW730_16200 [WBW95227.1]
CE9
  OW730_16575 (NagA) [WBW95299.1]
CBM2+GH18
  OW730_10065 [WBW99067.1]
CBM5
  OW730_17705 [WBW95516.1]
CBM34+GH13
  OW730_17670 [WBW95509.1]
CBM41+CBM41+CBM48+GH13
  OW730_07730 (PulA) [WBW98636.1]
CBM50
  OW730_00595 [WBW97385.1]
  OW730_23900 [WBW96710.1]
  OW730_06700 [WBW98451.1]
  OW730_15985 [WBW95184.1]
  OW730_20485 [WBW96047.1]
  OW730_16935 [WBW95365.1]
CBM50+CBM50
  OW730_10525 [WBW99154.1]
  OW730_21250 [WBW96195.1]

This is Oceanirhabdus sp. W0125-5.